Glycine, serine and threonine metabolism - Candidatus Kinetoplastidibacterium kentomonadis
KEGG pathway kso00260
Organism: Candidatus Kinetoplastidibacterium kentomonadis (Prokaryotes > Bacteria > Betaproteobacteria > Kinetoplastidibacterium)
Derived from the reference map by orthology, which does not show that the pathway is active here.
Class: Metabolism > Amino acid metabolism

Serine is derived from 3-phospho-D-glycerate, an intermediate of glycolysis, and glycine is derived from serine. Threonine is an essential amino acid, which animals cannot synthesize. In bacteria and plants, threonine is derived from aspartate.

## Threonine biosynthesis, aspartate => homoserine => threonine (module M00018, partly present)
1. L-Aspartate => 4-Phospho-L-aspartate. ATP + L-Aspartate <=> ADP + 4-Phospho-L-aspartate (R00480, EC 2.7.2.4). Catalysed by aspartate kinase: CKSOR_00168.
2. 4-Phospho-L-aspartate => L-Aspartate 4-semialdehyde. L-Aspartate 4-semialdehyde + Orthophosphate + NADP+ <=> 4-Phospho-L-aspartate + NADPH + H+ (R02291, EC 1.2.1.11). Catalysed by aspartate-semialdehyde dehydrogenase: asd (CKSOR_00213).
3. L-Aspartate 4-semialdehyde <=> L-Homoserine. L-Homoserine + NAD+ <=> L-Aspartate 4-semialdehyde + NADH + H+ (R01773, EC 1.1.1.3). Catalysed by homoserine dehydrogenase: hom (CKSOR_00351). Alternatively: L-Homoserine + NADP+ <=> L-Aspartate 4-semialdehyde + NADPH + H+ (R01775, EC 1.1.1.3). Catalysed by homoserine dehydrogenase: hom.
4. L-Homoserine => O-Phospho-L-homoserine. Reaction R01771. No gene is listed for this step.
5. O-Phospho-L-homoserine => L-Threonine. Reaction R01466. No gene is listed for this step.

## Further reactions
Glycine <=> L-Serine. 5,10-Methylenetetrahydrofolate + Glycine + H2O <=> Tetrahydrofolate + L-Serine (R00945, EC 2.1.2.1). Catalysed by glycine hydroxymethyltransferase: glyA1 (CKSOR_00584).
L-Serine => Pyruvate. L-Serine <=> Pyruvate + Ammonia (R00220, EC 4.3.1.19). Catalysed by threonine dehydratase: ilvA (CKSOR_00620).
3-Phosphonooxypyruvate <=> O-Phospho-L-serine. O-Phospho-L-serine + 2-Oxoglutarate <=> 3-Phosphonooxypyruvate + L-Glutamate (R04173, EC 2.6.1.52). Catalysed by phosphoserine aminotransferase: serC (CKSOR_00414).
Dihydrolipoylprotein => Lipoylprotein. Dihydrolipoylprotein + NAD+ <=> Lipoylprotein + NADH + H+ (R03815, EC 1.8.1.4). Catalysed by dihydrolipoyl dehydrogenase: lpdA (CKSOR_00285), lpd (CKSOR_00424).
L-Threonine => 2-Oxobutanoate. L-Threonine <=> 2-Oxobutanoate + Ammonia (R00996, EC 4.3.1.19). Catalysed by threonine dehydratase: ilvA.
L-Serine => Phosphatidylserine. CDP-diacylglycerol + L-Serine <=> CMP + Phosphatidylserine (R01800, EC 2.7.8.8). Catalysed by CDP-diacylglycerol---serine O-phosphatidyltransferase: CKSOR_00494.
L-Serine => L-Tryptophan. L-Serine + Indoleglycerol phosphate <=> L-Tryptophan + D-Glyceraldehyde 3-phosphate + H2O (R02722, EC 4.2.1.20). Catalysed by tryptophan synthase alpha chain: trpA (CKSOR_00453); tryptophan synthase beta chain: trpB (CKSOR_00454).
2-Phospho-D-glycerate <=> 3-Phospho-D-glycerate (R01518, EC 5.4.2.11). Catalysed by 2,3-bisphosphoglycerate-dependent phosphoglycerate mutase: gpmA (CKSOR_00609).
